A KEGG organism pathway
Organism: Neomonachus schauinslandi (Hawaiian monk seal) (Eukaryotes > Animals > Mammals > Carnivora)
Derived from the reference map by orthology, which does not show that the pathway is active here.

## Reaction sequence 1
(1) 1-Phosphatidyl-D-myo-inositol => 1-Phosphatidyl-1D-myo-inositol 4-phosphate. ATP + 1-Phosphatidyl-D-myo-inositol <=> ADP + 1-Phosphatidyl-1D-myo-inositol 4-phosphate (R03361, EC 2.7.1.67). Catalysed by phosphatidylinositol 4-kinase A: PI4KA (110578341); phosphatidylinositol 4-kinase type 2: PI4K2B (110571307), PI4K2A (110589127); phosphatidylinositol 4-kinase B: PI4KB (110578513).
(2) 1-Phosphatidyl-1D-myo-inositol 4-phosphate => 1-Phosphatidyl-D-myo-inositol 4,5-bisphosphate. ATP + 1-Phosphatidyl-1D-myo-inositol 4-phosphate <=> ADP + 1-Phosphatidyl-D-myo-inositol 4,5-bisphosphate (R03469, EC 2.7.1.68). Catalysed by 1-phosphatidylinositol-4-phosphate 5-kinase: PIP5K1A (110578587), PIP5K1B (110584282), PIP5K1C (110594070); phosphatidylinositol-4-phosphate 5-kinase-like protein 1: PIP5KL1 (110581780).
(3) 1-Phosphatidyl-D-myo-inositol 4,5-bisphosphate => D-myo-Inositol 1,4,5-trisphosphate. 1-Phosphatidyl-D-myo-inositol 4,5-bisphosphate + H2O <=> D-myo-Inositol 1,4,5-trisphosphate + 1,2-Diacyl-sn-glycerol (R03435, EC 3.1.4.11). Catalysed by phosphatidylinositol phospholipase C, gamma-1: PLCG1 (110579324); phosphatidylinositol phospholipase C, delta: PLCD1 (110569662), PLCD3 (110573264), PLCD4 (110592179); phosphatidylinositol phospholipase C, beta: PLCB3 (110575943), PLCB1 (110579316), PLCB4 (110579349), PLCB2 (110585213); phosphatidylinositol phospholipase C, gamma-2: PLCG2 (110593864); phosphatidylinositol phospholipase C, epsilon: PLCE1 (110589716); phosphatidylinositol phospholipase C, zeta: PLCZ1 (110581000); phosphatidylinositol phospholipase C, eta: PLCH2 (110575342), PLCH1 (110591663).
(4) D-myo-Inositol 1,4,5-trisphosphate => 1D-myo-Inositol 1,3,4,5-tetrakisphosphate. ATP + D-myo-Inositol 1,4,5-trisphosphate <=> ADP + 1D-myo-Inositol 1,3,4,5-tetrakisphosphate (R03433, EC 2.7.1.127). Catalysed by 1D-myo-inositol-triphosphate 3-kinase: ITPKB (110571399), ITPKA (110585426), ITPKC (110590181).

## Reaction sequence 2
(1) 1D-myo-Inositol 1,3,4,5-tetrakisphosphate => 1D-myo-Inositol 1,3,4-trisphosphate. 1D-myo-Inositol 1,3,4,5-tetrakisphosphate + H2O <=> 1D-myo-Inositol 1,3,4-trisphosphate + Orthophosphate (R03430, EC 3.1.3.56). Catalysed by inositol polyphosphate 5-phosphatase INPP5A: INPP5A (110592750); inositol polyphosphate 5-phosphatase INPP5J/K: INPP5J (110592426), INPP5K (110593249).
(2) 1D-myo-Inositol 1,3,4-trisphosphate => D-myo-Inositol 3,4-bisphosphate. 1D-myo-Inositol 1,3,4-trisphosphate + H2O <=> D-myo-Inositol 3,4-bisphosphate + Orthophosphate (R03427, EC 3.1.3.57). Catalysed by inositol polyphosphate 1-phosphatase: INPP1 (110592377).
(3) D-myo-Inositol 3,4-bisphosphate => 1D-myo-Inositol 3-phosphate. D-myo-Inositol 3,4-bisphosphate + H2O <=> 1D-myo-Inositol 3-phosphate + Orthophosphate (R04372, EC 3.1.3.66). Catalysed by inositol polyphosphate-4-phosphatase: INPP4B (110571212), INPP4A (110590352).
(4) 1D-myo-Inositol 3-phosphate => myo-Inositol. 1D-myo-Inositol 3-phosphate + H2O <=> myo-Inositol + Orthophosphate (R01187, EC 3.1.3.25). Catalysed by myo-inositol-1(or 4)-monophosphatase: IMPA2 (110574356), IMPA1 (110578841).

## Reaction sequence 3
(1) 1D-myo-Inositol 1,3,4-trisphosphate => 1D-myo-Inositol 1,3,4,6-tetrakisphosphate. ATP + 1D-myo-Inositol 1,3,4-trisphosphate <=> ADP + 1D-myo-Inositol 1,3,4,6-tetrakisphosphate (R03429, EC 2.7.1.159). Catalysed by inositol-1,3,4-trisphosphate 5/6-kinase / inositol-tetrakisphosphate 1-kinase: ITPK1 (110571751).
(2) 1D-myo-Inositol 1,3,4,6-tetrakisphosphate => 1D-myo-Inositol 1,3,4,5,6-pentakisphosphate. ATP + 1D-myo-Inositol 1,3,4,6-tetrakisphosphate <=> ADP + 1D-myo-Inositol 1,3,4,5,6-pentakisphosphate (R03478, EC 2.7.1.140). Catalysed by inositol-polyphosphate multikinase: IPMK (110589375).
(3) 1D-myo-Inositol 1,3,4,5,6-pentakisphosphate => Phytic acid. Phytic acid + ADP <=> 1D-myo-Inositol 1,3,4,5,6-pentakisphosphate + ATP (R05202, EC 2.7.1.158). Catalysed by inositol-pentakisphosphate 2-kinase: IPPK (110584376).

## Further reactions
1-Phosphatidyl-D-myo-inositol => Inositol 1-phosphate. 1-Phosphatidyl-D-myo-inositol + H2O <=> Inositol 1-phosphate + 1,2-Diacyl-sn-glycerol (R03332, EC 3.1.4.11). Catalysed by phosphatidylinositol phospholipase C, gamma-1: PLCG1; phosphatidylinositol phospholipase C, delta: PLCD1, PLCD3, PLCD4; phosphatidylinositol phospholipase C, beta: PLCB3, PLCB1, PLCB4, PLCB2; phosphatidylinositol phospholipase C, gamma-2: PLCG2; phosphatidylinositol phospholipase C, epsilon: PLCE1; phosphatidylinositol phospholipase C, zeta: PLCZ1; phosphatidylinositol phospholipase C, eta: PLCH2, PLCH1.
Inositol 1-phosphate => myo-Inositol. Inositol 1-phosphate + H2O <=> myo-Inositol + Orthophosphate (R01185, EC 3.1.3.25). Catalysed by myo-inositol-1(or 4)-monophosphatase: IMPA2, IMPA1.
3-Oxopropanoate => Acetyl-CoA. 3-Oxopropanoate + CoA + NAD+ <=> Acetyl-CoA + CO2 + NADH + H+ (R00705, EC 1.2.1.18, 1.2.1.27). Catalysed by malonate-semialdehyde dehydrogenase (acetylating) / methylmalonate-semialdehyde dehydrogenase: ALDH6A1 (110571638).
3-Oxopropanoate => Acetyl-CoA. 3-Oxopropanoate + CoA + NADP+ <=> Acetyl-CoA + CO2 + NADPH + H+ (R00706, EC 1.2.1.18). Catalysed by malonate-semialdehyde dehydrogenase (acetylating) / methylmalonate-semialdehyde dehydrogenase: ALDH6A1.
Glycerone phosphate => D-Glyceraldehyde 3-phosphate. D-Glyceraldehyde 3-phosphate <=> Glycerone phosphate (R01015, EC 5.3.1.1). Catalysed by triosephosphate isomerase (TIM): TPI1 (110581078).
myo-Inositol => D-Glucuronate. myo-Inositol + Oxygen <=> D-Glucuronate + H2O (R01184, EC 1.13.99.1). Catalysed by inositol oxygenase: MIOX (110578306).
myo-Inositol => 1-Phosphatidyl-D-myo-inositol. CDP-diacylglycerol + myo-Inositol <=> CMP + 1-Phosphatidyl-D-myo-inositol (R01802, EC 2.7.8.11). Catalysed by CDP-diacylglycerol--inositol 3-phosphatidyltransferase: CDIPT (110589854).
1-Phosphatidyl-D-myo-inositol => 1-Phosphatidyl-1D-myo-inositol 3-phosphate. ATP + 1-Phosphatidyl-D-myo-inositol <=> ADP + 1-Phosphatidyl-1D-myo-inositol 3-phosphate (R03362, EC 2.7.1.137, 2.7.1.154). Catalysed by phosphatidylinositol 3-kinase: PIK3C3 (110577075); phosphatidylinositol-4-phosphate 3-kinase: PIK3C2A (110576245), PIK3C2B (110577319), PIK3C2G (110580725).
1-Phosphatidyl-1D-myo-inositol 3-phosphate => 1-Phosphatidyl-D-myo-inositol. 1-Phosphatidyl-1D-myo-inositol 3-phosphate + H2O <=> 1-Phosphatidyl-D-myo-inositol + Orthophosphate (R03363, EC 3.1.3.64). Catalysed by myotubularin: MTM1 (110574637).
1-Phosphatidyl-D-myo-inositol 4,5-bisphosphate => 1-Phosphatidyl-1D-myo-inositol 4-phosphate. 1-Phosphatidyl-D-myo-inositol 4,5-bisphosphate + H2O <=> 1-Phosphatidyl-1D-myo-inositol 4-phosphate + Orthophosphate (R04404, EC 3.1.3.36). Catalysed by inositol polyphosphate 5-phosphatase INPP5B/F: INPP5B (110574918), OCRL (110576071); inositol polyphosphate 5-phosphatase INPP5E: INPP5E (110581267); synaptojanin: SYNJ1 (110570031), SYNJ2 (110583050).
1-Phosphatidyl-1D-myo-inositol 4-phosphate => 1-Phosphatidyl-1D-myo-inositol 3,4-bisphosphate. ATP + 1-Phosphatidyl-1D-myo-inositol 4-phosphate <=> ADP + 1-Phosphatidyl-1D-myo-inositol 3,4-bisphosphate (R05795, EC 2.7.1.154). Catalysed by phosphatidylinositol-4-phosphate 3-kinase: PIK3C2A, PIK3C2B, PIK3C2G.
1-Phosphatidyl-1D-myo-inositol 3,4-bisphosphate => 1-Phosphatidyl-1D-myo-inositol 3-phosphate. 1-Phosphatidyl-1D-myo-inositol 3,4-bisphosphate + H2O <=> 1-Phosphatidyl-1D-myo-inositol 3-phosphate + Orthophosphate (R07299, EC 3.1.3.66). Catalysed by inositol polyphosphate-4-phosphatase: INPP4B, INPP4A.
1-Phosphatidyl-1D-myo-inositol 3,5-bisphosphate => 1-Phosphatidyl-1D-myo-inositol 5-phosphate. 1-Phosphatidyl-1D-myo-inositol 3,5-bisphosphate + H2O <=> 1-Phosphatidyl-1D-myo-inositol 5-phosphate + Orthophosphate (R10928, EC 3.1.3.95). Catalysed by myotubularin: MTM1; myotubularin-related protein 1/2: MTMR2 (110571024), MTMR1 (110574842); myotubularin-related protein 3/4: MTMR3 (110592566), MTMR4 (110593293); myotubularin-related protein 6/7/8: MTMR6 (110570336), MTMR7 (110584143); myotubularin-related protein 14: MTMR14 (110584779).
1-Phosphatidyl-1D-myo-inositol 5-phosphate => 1-Phosphatidyl-D-myo-inositol 4,5-bisphosphate. ATP + 1-Phosphatidyl-1D-myo-inositol 5-phosphate <=> ADP + 1-Phosphatidyl-D-myo-inositol 4,5-bisphosphate (R05803, EC 2.7.1.149). Catalysed by 1-phosphatidylinositol-5-phosphate 4-kinase: PIP4K2C (110577851), PIP4K2A (110586464), PIP4K2B (110593123).
1-Phosphatidyl-D-myo-inositol 4,5-bisphosphate => Phosphatidylinositol-3,4,5-trisphosphate. ATP + 1-Phosphatidyl-D-myo-inositol 4,5-bisphosphate <=> ADP + Phosphatidylinositol-3,4,5-trisphosphate (R04545, EC 2.7.1.153). Catalysed by phosphatidylinositol-4,5-bisphosphate 3-kinase catalytic subunit alpha/beta/delta: PIK3CB (110570825), PIK3CD (110575119), PIK3CA (110582352); phosphatidylinositol-4,5-bisphosphate 3-kinase catalytic subunit gamma: PIK3CG (110574259).
Phosphatidylinositol-3,4,5-trisphosphate => 1-Phosphatidyl-1D-myo-inositol 3,4-bisphosphate. Phosphatidylinositol-3,4,5-trisphosphate + H2O <=> 1-Phosphatidyl-1D-myo-inositol 3,4-bisphosphate + Orthophosphate (R09827, EC 3.1.3.36, 3.1.3.86). Catalysed by inositol polyphosphate 5-phosphatase INPP5B/F: INPP5B, OCRL; phosphatidylinositol-3,4,5-trisphosphate 5-phosphatase 1: INPP5D (110570875); phosphatidylinositol-3,4,5-trisphosphate 5-phosphatase 2: INPPL1 (110593475); inositol polyphosphate 5-phosphatase INPP5E: INPP5E; synaptojanin: SYNJ1, SYNJ2.
1-Phosphatidyl-1D-myo-inositol 3,5-bisphosphate => 1-Phosphatidyl-1D-myo-inositol 3-phosphate. 1-Phosphatidyl-1D-myo-inositol 3,5-bisphosphate + H2O <=> 1-Phosphatidyl-1D-myo-inositol 3-phosphate + Orthophosphate (R12124, EC 3.1.3.-). Catalysed by phosphatidylinositol 3,5-bisphosphate 5-phosphatase: FIG4 (110583307).
1-Phosphatidyl-1D-myo-inositol 4-phosphate => 1-Phosphatidyl-D-myo-inositol. 1-Phosphatidyl-1D-myo-inositol 4-phosphate + H2O <=> 1-Phosphatidyl-D-myo-inositol + Orthophosphate (R11680, EC 3.1.3.-). Catalysed by phosphatidylinositol 4-phosphatase: SACM1L (110574541); phosphatidylinositol 4-phosphatase: INPP5F (110589711).
D-myo-Inositol 1,4,5-trisphosphate => 1D-myo-Inositol 1,4-bisphosphate. D-myo-Inositol 1,4,5-trisphosphate + H2O <=> 1D-myo-Inositol 1,4-bisphosphate + Orthophosphate (R03394, EC 3.1.3.56). Catalysed by inositol polyphosphate 5-phosphatase INPP5A: INPP5A; inositol polyphosphate 5-phosphatase INPP5J/K: INPP5J, INPP5K.
1D-myo-Inositol 1,4-bisphosphate => myo-Inositol 4-phosphate. 1D-myo-Inositol 1,4-bisphosphate + H2O <=> myo-Inositol 4-phosphate + Orthophosphate (R03393, EC 3.1.3.57). Catalysed by inositol polyphosphate 1-phosphatase: INPP1.
myo-Inositol 4-phosphate => myo-Inositol. myo-Inositol 4-phosphate + H2O <=> myo-Inositol + Orthophosphate (R01186, EC 3.1.3.25). Catalysed by myo-inositol-1(or 4)-monophosphatase: IMPA2, IMPA1.
D-myo-Inositol 1,4,5-trisphosphate => 1D-myo-Inositol 1,4,5,6-tetrakisphosphate. ATP + D-myo-Inositol 1,4,5-trisphosphate <=> ADP + 1D-myo-Inositol 1,4,5,6-tetrakisphosphate (R05800, EC 2.7.1.151). Catalysed by inositol-polyphosphate multikinase: IPMK.
1D-myo-Inositol 1,4,5,6-tetrakisphosphate => 1D-myo-Inositol 1,3,4,5,6-pentakisphosphate. ATP + 1D-myo-Inositol 1,4,5,6-tetrakisphosphate <=> ADP + 1D-myo-Inositol 1,3,4,5,6-pentakisphosphate (R05801, EC 2.7.1.151). Catalysed by inositol-polyphosphate multikinase: IPMK.
1D-myo-Inositol 1,3,4,5-tetrakisphosphate => D-myo-Inositol 1,4,5-trisphosphate. 1D-myo-Inositol 1,3,4,5-tetrakisphosphate + H2O <=> D-myo-Inositol 1,4,5-trisphosphate + Orthophosphate (R03434, EC 3.1.3.62). Catalysed by multiple inositol-polyphosphate phosphatase / 2,3-bisphosphoglycerate 3-phosphatase: MINPP1 (110585960).
1D-myo-Inositol 1,3,4-trisphosphate => 1D-myo-Inositol 1,3,4,5-tetrakisphosphate. ATP + 1D-myo-Inositol 1,3,4-trisphosphate <=> ADP + 1D-myo-Inositol 1,3,4,5-tetrakisphosphate (R03428, EC 2.7.1.159). Catalysed by inositol-1,3,4-trisphosphate 5/6-kinase / inositol-tetrakisphosphate 1-kinase: ITPK1.
Phytic acid => 1-Diphosinositol pentakisphosphate. ATP + Phytic acid <=> ADP + 1-Diphosinositol pentakisphosphate (R05799, EC 2.7.4.24). Catalysed by inositol-hexakisphosphate/diphosphoinositol-pentakisphosphate 1-kinase: PPIP5K1 (110585441), PPIP5K2 (110590708).
1-Diphosinositol pentakisphosphate => 1D-myo-Inositol 1,5-bis(diphosphate) 2,3,4,6-tetrakisphosphate. ATP + 1-Diphosinositol pentakisphosphate <=> ADP + 1D-myo-Inositol 1,5-bis(diphosphate) 2,3,4,6-tetrakisphosphate (R10548, EC 2.7.4.21). Catalysed by inositol-hexakisphosphate 5-kinase: IP6K3 (110575595), IP6K1 (110577540), IP6K2 (110577569).
Phytic acid => 5-PP-InsP5. ATP + Phytic acid <=> ADP + 5-PP-InsP5 (R09087, EC 2.7.4.21). Catalysed by inositol-hexakisphosphate 5-kinase: IP6K3, IP6K1, IP6K2.
5-PP-InsP5 => 1D-myo-Inositol 1,5-bis(diphosphate) 2,3,4,6-tetrakisphosphate. ATP + 5-PP-InsP5 <=> ADP + 1D-myo-Inositol 1,5-bis(diphosphate) 2,3,4,6-tetrakisphosphate (R08964, EC 2.7.4.24). Catalysed by inositol-hexakisphosphate/diphosphoinositol-pentakisphosphate 1-kinase: PPIP5K1, PPIP5K2.
D-myo-Inositol 1,3-bisphosphate => Inositol 1-phosphate. D-myo-Inositol 1,3-bisphosphate + H2O <=> Inositol 1-phosphate + Orthophosphate (R03330, EC 3.1.3.64). Catalysed by myotubularin: MTM1.
1D-myo-Inositol 3,4,5,6-tetrakisphosphate <=> 1D-myo-Inositol 1,3,4,5,6-pentakisphosphate. ATP + 1D-myo-Inositol 3,4,5,6-tetrakisphosphate <=> ADP + 1D-myo-Inositol 1,3,4,5,6-pentakisphosphate (R03479, EC 2.7.1.134). Catalysed by inositol-1,3,4-trisphosphate 5/6-kinase / inositol-tetrakisphosphate 1-kinase: ITPK1.
D-Glucose 6-phosphate <=> 1D-myo-Inositol 3-phosphate (R07324, EC 5.5.1.4). Catalysed by myo-inositol-1-phosphate synthase: ISYNA1 (110574554).

Name of this pathway: Inositol phosphate metabolism - Neomonachus schauinslandi (Hawaiian monk seal)
KEGG pathway nsu00562
Class: Metabolism > Carbohydrate metabolism

## Modules complete in this genome
Inositol phosphate metabolism, PI=> PIP2 => Ins(1,4,5)P3 => Ins(1,3,4,5)P4 (M00130)
Inositol phosphate metabolism, Ins(1,3,4,5)P4 => Ins(1,3,4)P3 => myo-inositol (M00131)
Inositol phosphate metabolism, Ins(1,3,4)P3 => phytate (M00132)
